# Vitamin B6 metabolism - Limnospira fusiformis
KEGG pathway lfs00750
Organism: Limnospira fusiformis (Prokaryotes > Bacteria > Cyanobacteriota > Limnospira)
Derived from the reference map by orthology, which does not show that the pathway is active here.
Class: Metabolism > Metabolism of cofactors and vitamins

## Reactions
  3-Amino-2-oxopropyl phosphate => Pyridoxine phosphate. 3-Amino-2-oxopropyl phosphate + 1-Deoxy-D-xylulose 5-phosphate <=> Pyridoxine phosphate + Orthophosphate + 2 H2O (R05838, EC 2.6.99.2). Catalysed by pyridoxine 5-phosphate synthase: HFV01_16815.
  Pyridoxine phosphate => Pyridoxal phosphate. Pyridoxine phosphate + Oxygen <=> Hydrogen peroxide + Pyridoxal phosphate (R00278, EC 1.4.3.5). Catalysed by pyridoxamine 5'-phosphate oxidase: HFV01_20995.
  O-Phospho-4-hydroxy-L-threonine => 4-Hydroxy-L-threonine. O-Phospho-4-hydroxy-L-threonine + H2O <=> 4-Hydroxy-L-threonine + Orthophosphate (R05086, EC 4.2.3.1). Catalysed by threonine synthase: HFV01_19095, HFV01_30520.
  Pyridoxine <=> Pyridoxal. Pyridoxine + Oxygen <=> Pyridoxal + Hydrogen peroxide (R01711, EC 1.4.3.5). Catalysed by pyridoxamine 5'-phosphate oxidase: HFV01_20995.
  Pyridoxamine phosphate => Pyridoxal phosphate. Pyridoxamine phosphate + H2O + Oxygen <=> Pyridoxal phosphate + Ammonia + Hydrogen peroxide (R00277, EC 1.4.3.5). Catalysed by pyridoxamine 5'-phosphate oxidase: HFV01_20995.
  Pyridoxamine <=> Pyridoxal. Pyridoxamine + H2O + Oxygen <=> Pyridoxal + Ammonia + Hydrogen peroxide (R01710, EC 1.4.3.5). Catalysed by pyridoxamine 5'-phosphate oxidase: HFV01_20995.
